Reactions with no subsystem in Prevotella maculosa OT 289
Subsystem of AGORA2 Prevotella maculosa OT 289, a genome-scale metabolic model of Prevotella maculosa OT 289, version 2.01. It holds 1 reaction.

- 0.0079397 10-Formyltetrahydrofolate + 0.0079397 2-Demethylmenaquinone 8 + 0.0079397 5-Methyltetrahydrofolate + 0.0079397 acyl carrier protein + 0.0018061 Peptidoglycan polymer (n subunits) + 0.0079397 Adenosylcobalamin + 0.26756 L-alanine + 0.0079397 S-Adenosyl-L-methionine + 0.1934 L-arginine + 0.14833 L-asparagine + 0.14833 L-aspartate + 41.2914 ATP + 0.0079397 calcium(2+) + 0.0079397 Chloride + 0.0085871 cardiolipin (tetraoctadecanoyl, n-C18:0) + 0.0085871 cardiolipin (14-methyl-hexadecanoyl, anteiso-C17) + 0.0085871 cardiolipin (15-methyl-hexadecanoyl, iso-C17) + 0.0079397 CoA + 0.0079397 Co2+ + 0.025039 core oligosaccharide lipid A + 0.026124 CTP + 0.0079397 Cu2+ + 0.056954 L-cysteine + 0.013974 dATP + 0.012899 dCTP + 0.012899 dGTP + DNA replication + 0.02504 dTDP-L-rhamnose + 0.013974 dTTP + 0.0079397 FAD + 0.0079397 Fe2+ + 0.0079397 Fe3+ + 0.261 L-glutamine + 0.261 L-glutamate + 0.40933 Glycine + 0.0079397 Reduced glutathione + 0.042403 GTP + 41.257 H+ + 0.081948 L-histidine + 0.27043 L-isoleucine + 0.0079397 potassium + 0.02504 KDO(2)-lipid IV(A) with laurate + 0.34746 L-leucine + 0.3237 L-lysine + 0.1135 L-methionine + 0.0079397 magnesium + 0.0079397 Mn2+ + 0.0079397 Menaquinone 8 + 0.0079397 NAD+ + 0.0079397 NADP+ + 0.0085871 phosphatidylethanolamine (dioctadecanoyl, n-C18:0) + 0.0085871 Phosphatidylethanolamine (14-methyl-hexadecanoyl, anteiso-C17) + 0.0085871 Phosphatidylethanolamine (15-methyl-hexadecanoyl, iso-C17) + 0.0085871 Phosphatidylglycerol (dioctadecanoyl, n-C18:0) + 0.0085871 Phosphatidylglycerol (14-methyl-hexadecanoyl, anteiso-C17) + 0.0085871 Phosphatidylglycerol (15-methyl-hexadecanoyl, iso-C17) + 0.17619 L-phenylalanine + 0.0079397 Protoheme + 0.16103 L-proline + Protein biosynthesis + 0.0079397 Putrescine + 0.0079397 Pyridoxal 5-phosphate + 0.0079397 Ubiquinone-8 + 0.0079397 Riboflavin + RNA transcription + 0.21675 L-serine + 0.0079397 Siroheme + 0.0079397 sulfate + 0.0079397 Spermidine + 0.0079397 5,6,7,8-Tetrahydrofolate + 0.0079397 Thiamine diphosphate + 0.18684 L-threonine + 0.054496 L-tryptophan + 0.11104 L-tyrosine + 0.0018061 Undecaprenyl diphosphate + 0.028225 UTP + 0.30772 L-valine + 0.0079397 Zinc => 0.0072242 Peptidoglycan polymer (n-1 subunits) + 41.257 ADP + 0.0079397 apoprotein + Produced biomass + 0.0079397 Cobinamide + 0.0079397 5,6-Dimethylbenzimidazole + 45.354 H2O + 41.2491 phosphate + 0.18489 Diphosphate in the cytoplasm. bio1, no gene assigned.